One subsystem of Gut microbiome atlas model msp_0987, a genome-scale metabolic model of unclassified Bacteroidales (metagenomic species pangenome msp_0987): 7 reactions.
The model file names no subsystems; reactions are grouped by the subsystem or pathway that their identifiers have in BiGG, VMH, KEGG or MetaCyc, so a group may be only a fragment of its pathway.

- ATP + D-Glucose => ADP + D-glucose-6-phosphate in the cytosol. ATP:D-glucose 6-phosphotransferase (EC 2.7.1.1, 2.7.1.2), no gene assigned.
- NADH + H+ + 2-Inosose => NAD + L-Inositol in the cytosol. myo-Inositol:NAD+ 2-oxidoreductase (EC 1.1.1.18), no gene assigned.
- H2O + Inositol 3-phosphate => Phosphate + H+ + L-Inositol in the cytosol. 1D-myo-Inositol 3-phosphate phosphahydrolase (EC 3.1.3.25), no gene assigned.
- Glucose-1-phosphate + TTP <=> PPi + dTDPglucose in the cytosol. dTTP:alpha-D-glucose-1-phosphate thymidylyltransferase (EC 2.7.7.24, 2.7.7.33), no gene assigned.
- dTDPglucose => H2O + dTDP-4-oxo-6-deoxy-D-glucose in the cytosol. dTDPglucose 4,6-hydro-lyase (EC 4.2.1.46), no gene assigned.
- dTDP-4-oxo-6-deoxy-D-glucose <=> dTDP-4-oxo-L-rhamnose in the cytosol. dTDP-4-dehydro-6-deoxy-D-glucose 3,5-epimerase (EC 5.1.3.13), no gene assigned.
- NADPH + H+ + dTDP-4-oxo-L-rhamnose => NADP + dTDP-rhamnose in the cytosol. dTDP-6-deoxy-L-mannose:NADP+ 4-oxidoreductase (EC 1.1.1.133), no gene assigned.

Subsystem: Streptomycin biosynthesis